Trehalose biosynthesis in Deinococcus geothermalis DSM 11300

Class: Glycan biosynthesis. Proteins placed by automatic annotation (unreviewed entries).

Member: trehalose-phosphatase (EC 3.1.3.12). Genes: Dgeo_0060 (Q1J2C1)
  alpha,alpha-trehalose 6-phosphate + H2O = alpha,alpha-trehalose + phosphate [RHEA:23420]
Other members. Genes: Dgeo_0540 (Q1J0Z2)
